KBase model GCF_000022045.1: Exchange and demand reactions
Organism: Cyanothece sp. PCC 7425
80 reactions.

Boundary reactions, extracellular space, leaves the system: Arsenate; Gly-Gln; Deoxyuridine; CO2; Vitamin B12r; Gly-Tyr; Deoxycytidine; Gly-Phe; Amylotriose; ala-L-asp-L; BET; Gly-Cys; ala-L-glu-L; Gly-Leu; L-Aspartate; Nitrate; L-Isoleucine; Hg2+; gly-glu-L; Cytidine; Deoxyadenosine; met-L-ala-L; L-Lactate; Maltose; L-Valine; gly-asn-L; Nitrite; HYXN; Ala-His; Adenosine; Deoxyinosine; Deoxyguanosine; Uridine; Gly-Met; Thymidine; L-Leucine; Cys-Gly; Spermidine; H2S2O3; ala-L-Thr-L; Maltohexaose; BIOT; L-Glutamine; Fe(III)dicitrate; Ala-Gln; Cd2+; Arsenite; Cbl; L-alanylglycine; Inosine; Ala-Leu; gly-pro-L; L-Glutamate; gly-asp-L; PPi; Putrescine; Pb; Citrate; Vitamin B12; L-Proline.

Boundary reactions, extracellular space, both ways: Fe2+; Co2+; Zn2+; Mg; Cl-; Mn2+; fe3; D-Glucose; NH3; Na+; Phosphate; Ca2+; K+; O2; H+; H2O; Cu2+; Sulfate.

Boundary reactions, cytosol, leaves the system: glycogen(n-1); Biomass.